Nostoc_muscorum_FACHB-395_SEED_model (elenagasl/regolith-fertilization-models): Methane metabolism
Organism: Desmonostoc muscorum
5 reactions and 9 genes.
The model file names no subsystems; reactions are grouped by the subsystem or pathway that their identifiers have in BiGG, VMH, KEGG or MetaCyc, so a group may be only a fragment of its pathway.

reaction | equation | compartment | EC | gene rule | PMID
S-(hydroxymethyl)glutathione dehydrogenase | NAD + S-(Hydroxymethyl)glutathione ⇌ NADH + H+ + S-Formylglutathione | cytosol_0 | 1.-.-.-, 1.1.1.284 | fig|2692907.3.peg.4539 | -
rxn07849 | H2O + Formylmethanofuran ⇌ Formate + Methanofuran | cytosol_0 | 1.2.99.5 | fig|2692907.3.peg.1755 or fig|2692907.3.peg.8735 | -
ATP:D-fructose-6-phosphate 1-phosphotransferase | ATP + D-fructose-6-phosphate ⇌ ADP + H+ + D-fructose-1,6-bisphosphate | cytosol_0 | 2.7.1.11 | fig|2692907.3.peg.3451 or fig|2692907.3.peg.5770 | -
D-Fructose-1,6-bisphosphate 1-phosphohydrolase | H2O + D-fructose-1,6-bisphosphate → Phosphate + D-fructose-6-phosphate | cytosol_0 | 3.1.3.11 | fig|2692907.3.peg.9055 or fig|2692907.3.peg.4749 | -
D fructose 1 6 bisphosphate D glyceraldehyde 3 phosphate lyase glycerone phosphate forming | D-fructose-1,6-bisphosphate ⇌ Glycerone-phosphate + Glyceraldehyde3-phosphate | cytosol_0 | 4.1.2.13 | fig|2692907.3.peg.2155 or fig|2692907.3.peg.399 | -

Genes: fig|2692907.3.peg.3451, fig|2692907.3.peg.5770, fig|2692907.3.peg.4539, fig|2692907.3.peg.9055, fig|2692907.3.peg.4749, fig|2692907.3.peg.2155, fig|2692907.3.peg.399, fig|2692907.3.peg.1755, fig|2692907.3.peg.8735